Organism: Marchantia polymorpha
Source: MapMan bin assignment (PLAZA 5.0)

Atypical quiescin sulfhydryl oxidase (1):
Mapoly0013s0166

MapMan bin: Protein modification > cysteine disulfide formation > apoplast
Identifier: 18.12.4
Parent bin: Protein modification > cysteine disulfide formation
Child terms with annotated genes: Protein modification > cysteine disulfide formation > apoplast > atypical quiescin sulfhydryl oxidase (QSOX) (1)
